Dimethylallyl diphosphate biosynthesis in Phenylobacterium hankyongense

Class: Isoprenoid biosynthesis. Proteins placed by automatic annotation (unreviewed entries).

Sub-pathway: dimethylallyl diphosphate from (2E)-4-hydroxy-3-methylbutenyl diphosphate
Step 1 of 1: 4-hydroxy-3-methylbut-2-enyl diphosphate reductase (EC 1.17.7.4). Genes: ispH (DJ021_09930, A0A328AYB1)
  dimethylallyl diphosphate + 2 oxidized [2Fe-2S]-[ferredoxin] + H2O = (2E)-4-hydroxy-3-methylbut-2-enyl diphosphate + 2 reduced [2Fe-2S]-[ferredoxin] + 2 H(+) [RHEA:24825]
  isopentenyl diphosphate + 2 oxidized [2Fe-2S]-[ferredoxin] + H2O = (2E)-4-hydroxy-3-methylbut-2-enyl diphosphate + 2 reduced [2Fe-2S]-[ferredoxin] + 2 H(+) [RHEA:24488]
